Organism: Tarenaya hassleriana
Source: MapMan bin assignment (PLAZA 5.0)

Genes assigned to this bin (1):
- THA.LOC104798616

MapMan bin: Chromatin organisation > DNA methylation > RNA-directed DNA methylation (RdDM) pathway > non-canonical RdDM pathway > siRNA-binding factor (AGO2)
Identifier: 12.5.1.15.2
Parent bin: Chromatin organisation > DNA methylation > RNA-directed DNA methylation (RdDM) pathway > non-canonical RdDM pathway
